Protein export - Firmicutes bacterium ASF500
KEGG pathway fbs03060
Organism: Firmicutes bacterium ASF500 (Prokaryotes > Bacteria > other Bacillota > unclassified Bacillota)
Genes are placed on KEGG's reference pathway by orthology. The organism may not use every step.
Only part of this genome's gene assignments is listed here.
Class: Genetic Information Processing > Folding, sorting and degradation

[Genes]
secA (N510_001480): preprotein translocase subunit SecA [K03070; EC 7.4.2.8]
secE (N510_002623): preprotein translocase subunit SecE [K03073]
secG (N510_002105): preprotein translocase subunit SecG [K03075]
secY (N510_002313): preprotein translocase subunit SecY [K03076]
lepB (N510_002223): signal peptidase I [K03100; EC 3.4.21.89]
lspA (N510_002162): signal peptidase II [K03101; EC 3.4.23.36]
ffh (N510_000121): signal recognition particle subunit SRP54 [K03106; EC 3.6.5.4]
ftsY (N510_001724): fused signal recognition particle receptor [K03110]
